Organism: Bos taurus

Receptors in cell-cell communication lists:
- ACKR1 (Atypical chemokine receptor 1): listed by ConnectomeDB2025; inferred from the human pair; PMID 15358176
- CCR1: listed by ConnectomeDB2025; inferred from the human pair; PMID 10910894, 11470772
- CCR2: listed by ConnectomeDB2025; inferred from the human pair; PMID 11470772, 12554737
- CCR5 (C-C chemokine receptor type 5): listed by ConnectomeDB2025; inferred from the human pair; PMID 11470772
- CCR8: listed by ConnectomeDB2025; inferred from the human pair; PMID 10910894
- HRH4: listed by ConnectomeDB2025; inferred from the human pair; PMID 15265943

Ligand: CCL16